7,8-dihydroneopterin triphosphate biosynthesis in Kryptolebias marmoratus

Class: Cofactor biosynthesis. Proteins placed by automatic annotation (unreviewed entries).

Sub-pathway: 7,8-dihydroneopterin triphosphate from GTP
Step 1 of 1: GTP cyclohydrolase I (EC 3.5.4.16). Genes: ENSKMAG00000011696.1 (A0A3Q3AVU1), ENSKMAG00000020574.1 (A0A3Q3BP39)
  GTP + H2O = 7,8-dihydroneopterin 3'-triphosphate + formate + H(+) [RHEA:17473]
